Path2Models BMID000000141403: Sphingolipid metabolism
Organism: Burkholderia ambifaria (strain MC40-6)
3 reactions and 3 genes.
The model assigns no subsystems; reactions are grouped by the KEGG pathway of their KEGG reaction, so a group may be only a fragment of its pathway. Arrows are two-way because the pipeline did not curate directions.

1. UDP-glucose:N-acylsphingosine D-glucosyltransferase (MNXR56950_i), EC 2.4.1.80
   H(+) + UDP + beta-D-glucosyl-(1<->1)-ceramide <-> N-acylsphingosine + UDP-D-glucose(2-)  (intracellular)
   Genes: BamMC406_1052 or BamMC406_5080

2. D-Glucosyl-N-acylsphingosine glucohydrolase (MNXR14480_i), EC 3.2.1.45, 3.2.1.62
   H2O + beta-D-glucosyl-(1<->1)-ceramide <-> N-acylsphingosine + D-glucopyranose  (intracellular)
   Genes: BamMC406_1052 or BamMC406_5080

3. Sulfatide sulfohydrolase (MNXR6417_i), EC 3.1.6.1, 3.1.6.8
   2 H(+) + D-galactosyl-N-acylsphingosine + sulfate <-> galactosylceramide sulfate + H2O  (intracellular)
   Genes: BamMC406_3454

Genes: BamMC406_1052, BamMC406_5080, BamMC406_3454